Organism: Paragonimus westermani. Proteins placed by automatic annotation (unreviewed entries).

Other members. Genes: DEA37_0000399 (A0A5J4NTK6), DEA37_0014392 (A0A5J4NUJ6), DEA37_0000401 (A0A5J4NV47)

Pathway: glycogen metabolism (glycan biosynthesis) in Paragonimus westermani.
